# Multi-process regulation > UPR (Unfolded Protein Response) signalling > IRE1-bZIP60 pathway

Organism: Sorghum bicolor
Source: MapMan bin assignment (PLAZA 5.0)

Multi-process regulation > UPR (Unfolded Protein Response) signalling > IRE1-bZIP60 pathway > bifunctional protein kinase and ribonuclease (IRE1) (1):
- LOC8077273 (serine/threonine-protein kinase/endoribonuclease IRE1)

Multi-process regulation > UPR (Unfolded Protein Response) signalling > IRE1-bZIP60 pathway > transcription factor (bZIP60) (2):
LOC8071623, LOC8067662

Multi-process regulation > UPR (Unfolded Protein Response) signalling > IRE1-bZIP60 pathway > regulatory mediator (SVB) (27):
LOC8054543, Sobic.008G131200, LOC8069153, LOC8065156, LOC8072003, LOC8084254, LOC8081421, LOC8073736, LOC8073735, LOC8054541, LOC8076396, Sobic.010G117400, Sobic.006G246600, LOC8084253, LOC110431412, LOC8084256, LOC8081800, LOC8073732, Sobic.002G012600, LOC8058253, LOC110432316, LOC8085986, LOC8064704, LOC8073734, LOC8058874,
Sobic.002G012900, LOC8076397

Identifier: 27.11.1
Parent bin: Multi-process regulation > UPR (Unfolded Protein Response) signalling
Child terms with annotated genes: Multi-process regulation > UPR (Unfolded Protein Response) signalling > IRE1-bZIP60 pathway > bifunctional protein kinase and ribonuclease (IRE1) (1); Multi-process regulation > UPR (Unfolded Protein Response) signalling > IRE1-bZIP60 pathway > transcription factor (bZIP60) (2); Multi-process regulation > UPR (Unfolded Protein Response) signalling > IRE1-bZIP60 pathway > regulatory mediator (SVB) (27)
